Sulfur metabolism in Drosophila busckii

Class: Energy metabolism. Proteins placed by automatic annotation (unreviewed entries).

Other members. Genes: Dbus_chrXg1545 (A0A0M3QZN5), Dbus_chrXg824 (A0A0M5J633)
